L-arginine biosynthesis in Enterococcus asini ATCC 700915

Class: Amino-acid biosynthesis. Proteins placed by automatic annotation (unreviewed entries).

Sub-pathway: N(2)-acetyl-L-ornithine from L-glutamate
Step 1 of 4: amino-acid N-acetyltransferase (EC 2.3.1.1); glutamate N-acetyltransferase (EC 2.3.1.35). Genes: argJ (UAS_02271, R2S861)
  L-glutamate + acetyl-CoA = N-acetyl-L-glutamate + CoA + H(+) [RHEA:24292]
  N(2)-acetyl-L-ornithine + L-glutamate = N-acetyl-L-glutamate + L-ornithine [RHEA:15349]
Step 2 of 4: acetylglutamate kinase (EC 2.7.2.8). Genes: argB (UAS_02270, R2PM29)
  N-acetyl-L-glutamate + ATP = N-acetyl-L-glutamyl 5-phosphate + ADP [RHEA:14629]
Step 3 of 4: N-acetyl-gamma-glutamyl-phosphate reductase (EC 1.2.1.38). Genes: argC (UAS_02272, R2RLA1)
  N-acetyl-L-glutamate 5-semialdehyde + phosphate + NADP(+) = N-acetyl-L-glutamyl 5-phosphate + NADPH + H(+) [RHEA:21588]
Step 4 of 4: acetylornithine transaminase (EC 2.6.1.11). Genes: argD (UAS_02273, R2RV33)
  N(2)-acetyl-L-ornithine + 2-oxoglutarate = N-acetyl-L-glutamate 5-semialdehyde + L-glutamate [RHEA:18049]

Sub-pathway: carbamoyl phosphate from bicarbonate
Step 1 of 1: carbamoyl-phosphate synthase (glutamine-hydrolyzing) (EC 6.3.5.5). Genes: carA (UAS_01102, R2S616)
  hydrogencarbonate + L-glutamine + 2 ATP + H2O = carbamoyl phosphate + L-glutamate + 2 ADP + phosphate + 2 H(+) [RHEA:18633]
  L-glutamine + H2O = L-glutamate + NH4(+) [RHEA:15889]
Step 1 of 1: carbamoyl-phosphate synthase (glutamine-hydrolyzing) (EC 6.3.5.5); carbamoyl-phosphate synthase (ammonia) (EC 6.3.4.16). Genes: carB (UAS_01101, R2RYH1)
  hydrogencarbonate + L-glutamine + 2 ATP + H2O = carbamoyl phosphate + L-glutamate + 2 ADP + phosphate + 2 H(+) [RHEA:18633]
  hydrogencarbonate + NH4(+) + 2 ATP = carbamoyl phosphate + 2 ADP + phosphate + 2 H(+) [RHEA:18029]

Sub-pathway: L-arginine from L-ornithine and carbamoyl phosphate
Step 2 of 3: argininosuccinate synthase (EC 6.3.4.5). Genes: argG (UAS_02344, R2S5E3)
  L-citrulline + L-aspartate + ATP = 2-(N(omega)-L-arginino)succinate + AMP + diphosphate + H(+) [RHEA:10932]
Step 3 of 3: argininosuccinate lyase (EC 4.3.2.1). Genes: argH (UAS_02345, R2RI61)
  2-(N(omega)-L-arginino)succinate = fumarate + L-arginine [RHEA:24020]

Not placed at a step:
Other members. Genes: argR (UAS_00691, R2PXF2), argR (UAS_01489, R2S2F7)
